Organism: Lotus japonicus
Source: PlantRegMap (part 2 of 2)
Method: promoter motif matches that lie in conserved elements or pass the FunTFBS conservation filter

Targets with a motif in a conserved element, continued:
Lj0g3v0257349, Lj0g3v0269609, Lj1g3v3717100, Lj4g3v0473790, Lj0g3v0327099, Lj4g3v3113530, Lj0g3v0339509, Lj0g3v0307269, Lj0g3v0364129, Lj0g3v0260529, Lj0g3v0308949, Lj2g3v2925120, Lj3g3v2809890, Lj0g3v0306429, Lj0g3v0214689, Lj0g3v0299469, Lj0g3v0027029, Lj0g3v0354269, Lj0g3v0289479, Lj0g3v0312009, Lj0g3v0351309, Lj6g3v1618380, Lj4g3v1330230, Lj5g3v1533470, Lj5g3v0279060,
Lj0g3v0319489, Lj4g3v0985720, Lj5g3v2290060, Lj0g3v0297649, Lj1g3v3330260, Lj1g3v0112650, Lj3g3v0305850, Lj0g3v0351669, Lj0g3v0314659, Lj0g3v0338949, Lj0g3v0340449, Lj0g3v0314219, Lj0g3v0301919, Lj0g3v0307389, Lj0g3v0080969, Lj0g3v0047109, Lj0g3v0034489, Lj0g3v0294909, Lj6g3v2006260, Lj0g3v0314129, Lj1g3v4742460, Lj0g3v0357889, Lj0g3v0288829, Lj3g3v2340930, Lj4g3v0133530,
Lj3g3v0766040, Lj0g3v0108949, Lj0g3v0326559, Lj0g3v0212909, Lj5g3v2291110, Lj3g3v2309960, Lj0g3v0347179, Lj0g3v0241179, Lj1g3v1816590, Lj5g3v0255700, Lj0g3v0052759, Lj0g3v0296999, Lj0g3v0332059, Lj4g3v1845690, Lj2g3v2016240, Lj0g3v0321799, Lj0g3v0305169, Lj0g3v0363679, Lj0g3v0303389, Lj0g3v0304819, Lj0g3v0306189, Lj2g3v2002360, Lj3g3v2309970, Ljmitog3v0000300, Lj3g3v2453370,
Lj1g3v4554570, Lj0g3v0058029, Lj2g3v0609630, Lj2g3v1695200, Lj0g3v0028739, Lj0g3v0348249, Lj5g3v1976460, Lj1g3v1442470, Lj0g3v0324229, Lj4g3v2539190, Lj0g3v0335189, Lj5g3v1207940, Lj4g3v1983220, Lj0g3v0337519, Lj1g3v4703030, Lj6g3v0216970, Lj0g3v0314719, Lj0g3v0329409, Lj5g3v1949730, Lj0g3v0244719, Lj0g3v0277109, Lj0g3v0323949, Lj0g3v0326609, Lj0g3v0301199, Lj1g3v4714080,
Lj1g3v0094980, Lj0g3v0292849, Lj0g3v0309239, Lj0g3v0331679, Lj0g3v0042719, Lj0g3v0334969, Lj4g3v0484050, Lj0g3v0355829, Lj2g3v3072930, Lj0g3v0364199, Lj6g3v1693350, Lj0g3v0324679, Lj1g3v0095080, Lj0g3v0177589, Lj0g3v0230249, Lj0g3v0301509, Lj0g3v0099799, Lj0g3v0303309, Lj2g3v1485060, Lj0g3v0288929, Ljchlorog3v0013110, Lj0g3v0141009, Lj0g3v0354109, Lj0g3v0345649, Lj0g3v0019019,
Lj4g3v0483990, Lj0g3v0332829, Lj0g3v0363499, Lj0g3v0362449, Lj6g3v0933500, Lj0g3v0052739, Lj4g3v1635330, Lj4g3v0254360, Lj0g3v0052789, Lj2g3v1988760, Lj0g3v0315729, Lj2g3v1436870, Lj0g3v0316819, Lj3g3v2340940, Lj0g3v0301489, Lj0g3v0337029, Lj0g3v0357799, Lj1g3v3386950, Ljchlorog3v0013050, Lj1g3v3389010, Lj0g3v0222179, Lj0g3v0251069, Lj2g3v0345020, Lj4g3v1329770, Lj4g3v3113520,
Lj0g3v0327229, Lj0g3v0330659, Lj5g3v0422430, Lj0g3v0318059, Lj0g3v0302249, Lj5g3v0296180, Lj0g3v0324699, Lj0g3v0329149, Lj0g3v0304009, Lj0g3v0291899, Lj0g3v0322889, Lj0g3v0332819, Lj4g3v1329730, Lj1g3v2823890, Lj6g3v1333040, Lj0g3v0354879, Lj5g3v1014570, Lj0g3v0354399, Lj0g3v0241119, Lj0g3v0298609, Lj0g3v0331859, Lj0g3v0352829, Lj1g3v1079490, Lj0g3v0340349, Lj0g3v0318069,
Lj0g3v0351249, Lj5g3v0089480, Lj1g3v1912870, Lj0g3v0345399, Lj3g3v0338920, Lj0g3v0261279, Lj0g3v0344419, Lj0g3v0289959, Lj0g3v0316779, Lj5g3v0614610, Lj0g3v0319439, Lj0g3v0327469, Lj0g3v0333649, Lj0g3v0318099, Lj0g3v0338359, Lj0g3v0309219, Lj2g3v0638030, Lj0g3v0359239, Lj2g3v2183240, Lj0g3v0309459, Lj0g3v0319629, Lj3g3v2443260, Lj1g3v0129600, Lj0g3v0352719, Lj0g3v0130589,
Lj3g3v0306880, Lj5g3v0110930, Lj0g3v0077219, Lj0g3v0344569, Lj4g3v3114590, Lj1g3v3918090, Lj0g3v0026939, Lj0g3v0124129, Lj1g3v0112700, Lj2g3v2948510, Lj0g3v0357729, Lj0g3v0311249, Lj2g3v2256210, Lj1g3v1596960, Lj4g3v0684220, Lj0g3v0318599, Lj0g3v0268089.2, Lj0g3v0237289, Lj4g3v0473360, Lj0g3v0242819, Lj0g3v0316279, Lj0g3v0300499, Lj6g3v0753150, Lj0g3v0078519, Lj0g3v0357949,
Lj0g3v0311849, Lj0g3v0298839, Lj6g3v1693310, Lj2g3v2088420, Lj0g3v0334869, Ljchlorog3v0013620, Lj0g3v0186669, Lj0g3v0298719, Lj0g3v0317409, Lj0g3v0313589, Lj0g3v0351439, Lj0g3v0353319, Lj5g3v0998690, Lj5g3v1958050, Lj4g3v0072280, Lj2g3v2124910, Lj0g3v0328329, Lj0g3v0316139, Lj0g3v0358539, Lj1g3v0579490, Lj0g3v0326759, Lj1g3v4753020, Lj5g3v0890610, Lj0g3v0305979, Lj0g3v0306749,
Lj0g3v0205029, Lj1g3v4446650, Lj0g3v0132549, Lj0g3v0329279, Lj3g3v0679240, Lj2g3v1929900, Lj0g3v0304019, Lj0g3v0283479, Lj0g3v0321089, Lj0g3v0351559, Lj0g3v0290699, Lj1g3v3021090, Lj0g3v0351809, Lj0g3v0317609, Lj1g3v5062750, Lj6g3v1525990, Lj6g3v0484060, Lj0g3v0306549, Lj0g3v0322359, Lj0g3v0314229, Lj4g3v0451040, Lj6g3v1953970, Lj1g3v0261820, Lj0g3v0354799, Lj0g3v0052769,
Lj0g3v0013779, Lj0g3v0346239, Lj2g3v1457600, Lj0g3v0362269, Lj2g3v3302440, Lj2g3v1106450, Lj0g3v0294459, Lj0g3v0019709, Lj0g3v0328679, Lj0g3v0081359, Lj0g3v0331549, Lj0g3v0360819, Lj0g3v0309399, Lj0g3v0293689, Lj0g3v0108879, Lj2g3v0435600, Lj1g3v5021220, Lj0g3v0340059, Lj0g3v0294639, Lj1g3v0786170, Lj0g3v0330159, Lj1g3v3457460, Lj0g3v0109849, Lj4g3v0484200, Lj0g3v0028699,
Lj1g3v4578560, Lj0g3v0344809, Lj3g3v1855650, Lj0g3v0323509, Lj0g3v0028729, Lj1g3v3342750, Lj2g3v1659430, Lj3g3v3678800, Lj0g3v0333639, Lj0g3v0212259, Lj1g3v2811580, Lj4g3v0213520, Lj5g3v1602280, Lj0g3v0138569, Lj0g3v0304839, Lj0g3v0351189, Lj0g3v0361929, Lj3g3v0306870, Lj0g3v0285809, Lj3g3v2902980, Lj0g3v0066489, Lj0g3v0315639, Lj1g3v0016640, Lj0g3v0346279, Lj0g3v0351169,
Lj0g3v0051119, Lj0g3v0125579, Lj3g3v2809250, Lj1g3v4998460, Lj0g3v0295989, Lj1g3v0037730, Lj0g3v0358009, Lj2g3v1014270, Lj0g3v0311069, Lj4g3v0149060, Lj0g3v0345139, Lj0g3v0357289, Lj0g3v0066669, Lj0g3v0322089, Lj1g3v1388160, Lj0g3v0310219, Lj6g3v1139650, Lj4g3v0484030, Lj4g3v0654400, Lj2g3v2125490, Lj0g3v0318879, Ljchlorog3v0015240, Lj0g3v0341049.3, Lj0g3v0349889, Lj0g3v0325199,
Ljchlorog3v0015210, Lj0g3v0324859, Lj0g3v0306759, Lj0g3v0028669, Lj0g3v0323749, Lj4g3v0473780, Lj0g3v0051179, Lj0g3v0337189, Lj1g3v1355760, Lj4g3v0879150, Lj4g3v0586770, Lj0g3v0328999, Lj0g3v0360019, Lj0g3v0337129, Lj0g3v0295919, Lj4g3v2400980, Lj2g3v2947490, Lj2g3v0360370, Lj5g3v0614620, Lj4g3v1788170, Lj0g3v0079329, Lj4g3v0109440, Lj0g3v0312169, Lj2g3v1645520, Lj0g3v0085399,
Lj0g3v0297359, Lj4g3v0336870, Lj0g3v0291279, Lj1g3v4919820, Lj1g3v1123970, Lj0g3v0362249, Lj5g3v0444870, Lj4g3v0213360, Lj5g3v2045520, Lj1g3v3592770, Lj0g3v0318009, Lj5g3v0855790, Lj6g3v1088790, Lj0g3v0340799, Lj0g3v0244069, Lj0g3v0317169, Lj5g3v1014910, Lj0g3v0293819, Lj3g3v3527060, Lj3g3v0681540, Lj0g3v0145829, Lj2g3v0345000, Lj5g3v2045340, Lj3g3v1666180, Lj0g3v0077239,
Lj3g3v2341000, Ljchlorog3v0013080, Lj0g3v0324459, Lj4g3v0166430, Lj4g3v0213390, Lj6g3v1538130, Lj0g3v0303459, Lj2g3v1966140, Lj2g3v2002610, Lj0g3v0352029, Lj0g3v0342039, Lj0g3v0328389, Lj1g3v1134050, Lj0g3v0319509, Lj0g3v0340329, Lj0g3v0131869, Lj0g3v0318969, Lj3g3v2995680, Lj1g3v0808640, Lj0g3v0150559, Lj0g3v0298479, Lj0g3v0309859, Lj0g3v0312529, Lj5g3v1927350, Lj5g3v1207810,
Lj0g3v0301189, Lj0g3v0333739, Lj0g3v0215399, Lj0g3v0077199, Lj0g3v0169329, Lj0g3v0052799, Lj0g3v0084769, Lj3g3v0938040, Lj3g3v0937700, Lj0g3v0069719, Lj4g3v2096040, Lj0g3v0139149, Lj0g3v0296959, Lj0g3v0109839, Lj5g3v0106010, Lj1g3v4918610, Lj0g3v0322249, Lj0g3v0068289, Lj0g3v0299739, Lj0g3v0349009, Lj4g3v0210990, Lj0g3v0309729, Lj0g3v0303439, Lj0g3v0345699, Lj0g3v0280879,
Lj0g3v0312759, Lj0g3v0293229, Lj0g3v0294629, Lj4g3v0343360, Lj0g3v0294919, Lj0g3v0348879, Lj0g3v0210339, Lj1g3v2251620, Lj4g3v1248000, Lj0g3v0301389, Lj3g3v3553980, Lj0g3v0309259, Lj2g3v1758490, Lj0g3v0337409, Lj0g3v0330339, Lj0g3v0302189, Lj0g3v0096119, Lj3g3v0938180, Lj5g3v2045470, Lj4g3v0072320, Lj0g3v0350769, Lj0g3v0351819, Lj3g3v1953400, Lj4g3v2203580, Lj0g3v0039219,
Lj0g3v0309329, Lj2g3v0533670, Lj0g3v0335359, Lj0g3v0119639, Lj0g3v0337199, Lj0g3v0315489, Lj1g3v0775750, Lj0g3v0297499, Lj0g3v0103889, Lj0g3v0259949, Lj6g3v1954210, Lj0g3v0013879, Lj6g3v1302950, Lj4g3v1330670, Lj1g3v3404500, Lj0g3v0077079, Lj0g3v0352009, Lj0g3v0268659, Ljchlorog3v0013090, Lj0g3v0019009, Ljchlorog3v0013630, Lj0g3v0357209, Lj0g3v0335879, Lj0g3v0192269, Lj0g3v0315439,
Lj4g3v0215530, Lj4g3v2020470, Lj0g3v0185059, Lj2g3v3072940, Lj0g3v0335119, Lj0g3v0197349, Lj0g3v0344069, Lj0g3v0290519, Lj0g3v0036499, Lj0g3v0348619, Lj2g3v0690230, Lj3g3v0681820, Lj1g3v0162590, Lj3g3v0115900, Lj0g3v0086109, Lj0g3v0340929, Lj2g3v2537560, Lj1g3v4730380, Lj0g3v0087479, Ljchlorog3v0013030, Lj6g3v1693380, Lj0g3v0300489, Lj3g3v2058580, Lj0g3v0190409, Lj6g3v1525980,
Lj5g3v0942000, Lj0g3v0323669, Lj0g3v0219909, Lj0g3v0322289, Lj0g3v0336069, Lj3g3v1114700, Lj0g3v0362109, Lj5g3v0642730, Lj6g3v1709510, Lj1g3v1810000, Lj3g3v0338900, Lj3g3v3237870, Lj2g3v1277530, Lj0g3v0352859, Lj3g3v3087290, Lj0g3v0329139, Lj6g3v1826370, Lj0g3v0357369, Lj0g3v0351139, Lj0g3v0292889, Lj1g3v5034930, Lj0g3v0176109, Lj4g3v0210870, Lj2g3v1903410, Lj0g3v0350719,
Lj0g3v0312089, Lj2g3v0415210, Lj0g3v0317149, Lj0g3v0343179, Lj5g3v2179810, Lj0g3v0028799, Lj0g3v0183389, Lj5g3v0106000, Lj4g3v0213510, Lj0g3v0298919, Lj1g3v3932460, Lj4g3v0210930, Lj0g3v0345389, Ljchlorog3v0013570, Lj0g3v0347959, Lj0g3v0325629, Lj0g3v0306059, Lj0g3v0334769, Lj5g3v0642690, Lj0g3v0350029, Lj0g3v0335179, Lj0g3v0331509, Lj0g3v0018989, Lj0g3v0347519, Lj0g3v0353539,
Lj0g3v0129139, Lj4g3v3114410, Lj0g3v0330699, Lj0g3v0353729, Lj0g3v0335789, Lj0g3v0326769, Lj1g3v1788410, Lj5g3v0855750, Lj0g3v0349279, Lj0g3v0342219, Lj0g3v0359759, Lj0g3v0343069, Lj2g3v0690310, Lj0g3v0306149, Lj1g3v0095090, Lj1g3v0051030, Lj0g3v0345049, Lj0g3v0290889, Lj4g3v3114720, Lj0g3v0114249, Lj0g3v0268679, Lj0g3v0134489, Lj0g3v0306889, Lj0g3v0362849, Lj2g3v0345060,
Lj0g3v0327529, Lj0g3v0272789.2, Lj3g3v0017520, Lj0g3v0351709, Lj1g3v0094970, Lj0g3v0129939, Lj0g3v0345169, Lj0g3v0309139, Lj0g3v0362969, Lj3g3v0718720, Lj3g3v3527340, Lj0g3v0341009, Lj0g3v0346459, Lj0g3v0301759, Lj5g3v0855760, Lj0g3v0290629, Ljchlorog3v0013020, Lj0g3v0316799, Lj0g3v0352769, Lj0g3v0081809, Lj4g3v0072330, Lj4g3v0213440, Lj0g3v0312789, Lj4g3v0986760, Lj0g3v0078509,
Lj2g3v2171700, Lj5g3v0035420, Lj1g3v0261800, Lj0g3v0315279, Lj0g3v0134479, Lj1g3v4819910, Lj0g3v0118199, Lj0g3v0169149, Lj1g3v4864280, Lj0g3v0051109, Lj0g3v0307209, Lj4g3v1333620, Lj0g3v0051139, Lj0g3v0249419, Lj4g3v0210910, Lj0g3v0052609, Lj1g3v2299660, Lj0g3v0328479, Lj3g3v0211950, Lj0g3v0294969, Lj0g3v0108819, Lj0g3v0173589, Lj0g3v0134669, Lj0g3v0290689, Lj0g3v0292689,
Lj3g3v2173770, Lj0g3v0189399, Lj3g3v2809240, Lj0g3v0338959, Lj0g3v0328429, Lj0g3v0308239, Lj3g3v0582180, Lj1g3v1816600, Lj0g3v0340489, Lj0g3v0290349, Lj0g3v0087739, Lj3g3v1339080, Lj0g3v0322009, Lj0g3v0259029, Lj0g3v0352609, Lj0g3v0318559, Lj0g3v0357619, Lj0g3v0347979, Lj2g3v1536120, Lj5g3v1207960, Lj5g3v0724740, Lj0g3v0295569, Lj0g3v0307189, Lj1g3v4340050, Lj4g3v1881840,
Lj4g3v0213450, Lj2g3v0636050, Lj0g3v0055389, Lj0g3v0349419, Lj5g3v0106020, Lj0g3v0293009, Lj0g3v0319189, Lj4g3v2716940, Lj0g3v0332769, Lj0g3v0334279, Lj5g3v0309120, Lj6g3v1491470, Lj0g3v0336509, Lj0g3v0350929, Lj0g3v0318629, Lj4g3v2094900, Lj0g3v0324239, Lj0g3v0136479, Lj0g3v0177449, Lj0g3v0298969, Lj0g3v0356859, Lj3g3v0277880, Lj0g3v0318829, Lj0g3v0290469, Lj6g3v0815610,
Lj0g3v0320529, Lj6g3v1953950, Lj0g3v0103399, Lj0g3v0111539, Lj5g3v0642740, Lj6g3v1318490, Lj0g3v0357699, Lj0g3v0346309, Lj4g3v1332650, Lj5g3v0616350, Lj0g3v0309279, Lj6g3v0753130, Lj0g3v0338099, Lj4g3v2730330, Lj0g3v0031189, Lj3g3v0338910, Lj0g3v0104169, Lj0g3v0329209, Lj0g3v0303409, Lj0g3v0317069, Lj0g3v0353909, Lj4g3v3114870, Lj4g3v2578240, Lj0g3v0198109, Lj0g3v0343149,
Lj2g3v1877700, Lj0g3v0314599, Lj0g3v0173489, Lj0g3v0357999, Lj0g3v0319919, Lj2g3v1646570, Lj0g3v0004979, Lj2g3v3260150, Lj1g3v1515830, Lj0g3v0129989, Lj0g3v0158289, Lj0g3v0285759, Lj1g3v2156590, Lj0g3v0206599, Lj0g3v0308759, Lj0g3v0321099, Lj0g3v0314709, Lj0g3v0229919, Lj4g3v2629900, Lj0g3v0348549, Lj0g3v0324419, Lj0g3v0299089, Lj0g3v0324839, Lj1g3v4328790, Lj0g3v0306669,
Lj0g3v0351259, Lj6g3v0856580, Lj0g3v0031299, Lj0g3v0308639, Lj0g3v0363999, Lj5g3v1864520, Lj0g3v0339719, Lj0g3v0353929, Lj0g3v0309129, Lj4g3v0072260, Lj0g3v0293269, Lj0g3v0330799, Lj0g3v0306069, Lj0g3v0348429, Lj0g3v0361989, Lj0g3v0314339, Ljchlorog3v0013580, Lj0g3v0337399, Lj0g3v0304529, Lj0g3v0317589, Lj0g3v0352999, Lj3g3v2737440, Lj1g3v0047820, Lj0g3v0307379, Lj0g3v0312179,
Lj6g3v2043020, Lj4g3v2095020, Lj4g3v3111700, Lj2g3v0661570, Lj0g3v0336719, Lj0g3v0147889, Lj1g3v2952250, Lj0g3v0324159, Lj0g3v0004989, Lj4g3v3002720, Lj0g3v0326119, Lj0g3v0340339, Lj0g3v0316509, Lj4g3v0213500, Lj5g3v2179820, Lj0g3v0308529, Lj6g3v2192150, Lj4g3v0573940, Lj0g3v0308149, Lj4g3v1987820, Lj5g3v1353020, Lj0g3v0164139, Lj0g3v0302159, Lj0g3v0039199, Lj0g3v0301779,
Lj0g3v0358089, Lj0g3v0329789, Lj0g3v0294899, Lj0g3v0331499, Lj0g3v0354769, Ljchlorog3v0013590, Lj1g3v3542660, Lj0g3v0357939, Lj0g3v0320729, Lj0g3v0294099, Lj4g3v0072300, Lj2g3v3224240, Lj2g3v3007540, Lj1g3v0261900, Lj0g3v0359229, Lj0g3v0331629, Lj0g3v0322919, Lj4g3v2692470, Lj4g3v2604790, Lj0g3v0343289, Lj2g3v1659420, Lj4g3v0451050, Lj0g3v0326279, Lj0g3v0027039, Lj1g3v3218010,
Lj0g3v0361979, Lj0g3v0343939, Lj0g3v0324909, Lj0g3v0333379, Lj0g3v0347089, Lj4g3v1660960, Lj0g3v0304829, Lj3g3v3237860, Lj0g3v0057559, Lj0g3v0304399, Lj5g3v0254350, Lj2g3v0167090, Lj0g3v0238569, Lj0g3v0315469, Lj0g3v0307199, Lj0g3v0292009, Lj1g3v1787430, Lj1g3v4957560, Lj4g3v0484040, Ljchlorog3v0015670, Lj0g3v0331119, Lj0g3v0324179, Lj0g3v0288419, Lj0g3v0336559, Lj5g3v1889450,
Lj0g3v0323129, Lj0g3v0259589, Lj0g3v0306439, Lj2g3v2971700, Lj1g3v4093380, Lj0g3v0347439, Lj0g3v0268089.3, Lj1g3v1787420, Lj0g3v0079999, Ljmitog3v0000120, Lj0g3v0289389, Lj0g3v0327719, Lj0g3v0354589, Lj3g3v1739350, Lj0g3v0358159, Lj0g3v0296559, Lj0g3v0357919, Lj0g3v0362939, Lj0g3v0304769, Lj0g3v0294259, Lj0g3v0113949, Lj4g3v1202180, Lj0g3v0312129, Lj0g3v0208029, Lj0g3v0325369,
Lj0g3v0192069, Lj2g3v1649210, Lj1g3v3932480, Lj4g3v0215490, Lj0g3v0302339, Lj6g3v0522780, Lj0g3v0311059, Lj0g3v0240209, Lj0g3v0103289, Lj0g3v0300819, Lj4g3v0867550, Lj0g3v0350709, Lj0g3v0346919, Lj0g3v0342579, Lj0g3v0304099, Lj0g3v0310409, Lj0g3v0321969, Lj0g3v0172449, Lj0g3v0317239, Lj0g3v0353879, Lj2g3v1649200, Lj2g3v0690300, Lj0g3v0322079, Lj0g3v0321079, Lj0g3v0315169,
Lj0g3v0336249, Lj4g3v0959990, Lj1g3v0764430, Lj0g3v0332199, Lj3g3v1113650, Lj4g3v1972100, Lj3g3v1631570, Lj0g3v0291019, Lj6g3v1693300, Lj3g3v0396030, Lj2g3v2089780, Lj0g3v0101349, Lj5g3v0855810, Lj4g3v0149100, Lj0g3v0342329, Lj0g3v0167389, Lj0g3v0315259, Lj2g3v1659410, Lj0g3v0217489, Lj0g3v0309509, Lj0g3v0267869, Lj0g3v0320259, Lj0g3v0231089, Lj0g3v0330179, Lj0g3v0318839,
Lj0g3v0356989, Lj5g3v2259690, Lj0g3v0153709, Lj0g3v0332809, Lj0g3v0309179, Lj0g3v0313049, Lj0g3v0321949, Lj4g3v3110660, Lj0g3v0293939, Lj1g3v0095010, Lj0g3v0259599, Lj1g3v2153450, Lj2g3v1905570, Lj0g3v0241199, Lj0g3v0319539, Lj5g3v1602290, Lj0g3v0325859, Lj2g3v1204540, Lj5g3v2245950, Lj3g3v2484080, Lj6g3v1333030, Lj6g3v0084320, Lj3g3v2200270, Lj0g3v0307149, Lj0g3v0229909,
Lj0g3v0052749, Lj1g3v3716340, Lj6g3v0597010, Lj0g3v0346169, Lj0g3v0321539, Lj0g3v0347019, Lj0g3v0214569, Lj0g3v0051129, Lj0g3v0318329, Lj4g3v3114470, Lj0g3v0042999, Lj0g3v0317989, Lj0g3v0333869, Lj0g3v0320169, Lj0g3v0350639, Lj0g3v0345419, Lj0g3v0113809, Lj2g3v1468390, Lj3g3v3188450, Lj0g3v0346789, Lj1g3v2299650, Lj0g3v0305379, Lj0g3v0185709, Lj0g3v0146869, Lj0g3v0146329,
Lj0g3v0306049, Lj1g3v0874380, Lj0g3v0309319, Lj0g3v0344859, Lj6g3v1693370, Lj5g3v1602320, Lj2g3v2771280, Lj0g3v0322179, Lj6g3v1693330, Lj3g3v0681830, Lj0g3v0293699, Lj0g3v0307739, Lj4g3v1599260, Lj3g3v0965920, Lj0g3v0230239, Lj0g3v0333349, Lj4g3v0654490, Lj5g3v0473560, Lj4g3v2691770, Lj1g3v1648780, Lj0g3v0185689, Lj0g3v0162269, Lj4g3v2139390, Ljchlorog3v0013140, Lj3g3v2340960,
Lj2g3v2246150, Lj3g3v3568280, Lj0g3v0322499, Lj6g3v1318500, Ljchlorog3v0015180, Lj4g3v0210590, Lj0g3v0075499, Lj2g3v1366050, Lj2g3v2904560, Lj6g3v0753160, Lj5g3v2027180, Lj0g3v0347779, Lj4g3v1214560, Lj0g3v0342059, Lj0g3v0323919, Lj0g3v0342489, Lj3g3v0273620, Lj0g3v0344259, Lj2g3v1647780, Lj0g3v0135269, Lj0g3v0314459, Lj0g3v0353189, Lj5g3v0540100, Lj0g3v0351549, Lj0g3v0300989,
Lj0g3v0298439, Lj0g3v0108209, Lj0g3v0305259, Lj0g3v0331199, Lj1g3v1032210, Lj0g3v0310379, Lj2g3v0146670, Lj0g3v0353759, Lj1g3v2809310, Lj2g3v0661380, Lj4g3v0215050, Lj5g3v1207920, Lj2g3v2926410, Lj0g3v0333579, Lj5g3v0977410, Lj0g3v0331849, Lj0g3v0310449, Lj0g3v0358149, Lj0g3v0309699, Lj0g3v0360639, Lj5g3v1207950, Lj2g3v0739590, Lj0g3v0295439, Lj1g3v4554560, Lj0g3v0294239,
Lj0g3v0348079, Lj0g3v0349339, Lj0g3v0347969, Lj4g3v2730320, Lj0g3v0347889, Lj0g3v0362309, Lj3g3v3639640, Lj0g3v0051169, Lj0g3v0354629, Lj0g3v0320349, Lj4g3v2977930, Lj0g3v0361039, Lj0g3v0316499, Lj0g3v0329199, Lj0g3v0294519, Lj1g3v4916380, Lj1g3v1442480, Lj0g3v0309269, Lj0g3v0309229, Lj0g3v0319379, Lj0g3v0317759, Lj0g3v0347029, Lj0g3v0022069, Lj0g3v0345799, Lj0g3v0324869,
Lj4g3v1399880, Lj0g3v0027049, Lj0g3v0361209, Lj0g3v0316999, Lj0g3v0322509, Lj5g3v0089470, Lj0g3v0345499, Lj0g3v0323989, Lj1g3v0672340, Lj0g3v0336759, Lj0g3v0331349, Lj2g3v0473860, Lj0g3v0363299, Lj0g3v0340359, Lj0g3v0321519, Lj0g3v0219209, Lj0g3v0158279, Lj0g3v0134029, Lj2g3v1058110, Lj1g3v0395830, Lj3g3v0338940, Lj0g3v0136449, Lj1g3v0395820, Lj0g3v0344209, Lj3g3v2309930,
Lj0g3v0200749, Lj1g3v4835130, Lj3g3v0336720, Lj0g3v0312349, Lj0g3v0339859, Lj0g3v0337319, Lj2g3v0533660, Lj6g3v1885540, Lj0g3v0085059, Lj0g3v0291029, Lj2g3v3224520, Lj5g3v1701500, Lj0g3v0355369, Lj1g3v3354490, Lj1g3v4753080, Lj0g3v0348539, Lj0g3v0266449, Lj0g3v0099779, Lj0g3v0099789, Lj0g3v0296139, Lj4g3v0213480, Lj0g3v0062139, Lj0g3v0315129, Lj4g3v1599270, Lj4g3v0072250,
Lj1g3v0318800, Lj0g3v0304129, Lj0g3v0129889, Lj3g3v1238820, Lj1g3v2894980, Lj5g3v0110920, Lj2g3v1199900, Lj0g3v0356459, Lj5g3v2152680, Lj0g3v0336299, Lj5g3v2027250, Lj6g3v0635320, Lj0g3v0334809, Lj0g3v0098839, Lj0g3v0310539, Lj0g3v0219069, Lj2g3v0677960, Lj0g3v0297319, Lj0g3v0296689, Lj1g3v3076180, Lj6g3v1138480, Lj5g3v0105980, Lj4g3v0866430, Lj0g3v0199469, Lj1g3v1585820,
Lj0g3v0342969, Lj0g3v0330189, Lj0g3v0305319, Lj5g3v1598310, Lj0g3v0236259, Lj0g3v0027019, Lj0g3v0020729, Lj0g3v0364279, Lj6g3v2192070, Lj0g3v0351979, Lj0g3v0312149, Lj0g3v0310479, Lj0g3v0334819, Lj4g3v2313520, Lj0g3v0324929, Lj0g3v0337039, Lj0g3v0244169, Lj0g3v0028879, Lj0g3v0334319, Lj0g3v0051149, Lj1g3v1207750, Lj0g3v0293719, Lj4g3v2017240, Lj6g3v1934010, Lj0g3v0264599,
Lj0g3v0304499, Lj0g3v0306509, Lj0g3v0308019, Lj0g3v0078619, Lj0g3v0293369, Lj0g3v0347719, Lj0g3v0334429, Lj0g3v0318939, Lj1g3v3443790, Lj1g3v3329000, Ljchlorog3v0005230, Lj0g3v0240669, Lj4g3v0211250, Lj1g3v4668250, Lj0g3v0289009, Lj0g3v0340089, Lj0g3v0311759, Lj6g3v1984640, Lj0g3v0288839, Lj6g3v1088810, Lj0g3v0355509, Lj0g3v0028759, Ljchlorog3v0015200, Lj1g3v3833830, Lj0g3v0100939,
Lj1g3v1354730, Lj1g3v4012770, Lj0g3v0324829, Lj1g3v1816610, Lj0g3v0309209, Lj3g3v1063700, Lj0g3v0311649, Lj4g3v3099310, Lj2g3v1647770, Lj0g3v0119049, Lj0g3v0151119, Lj0g3v0302399, Lj0g3v0309719, Lj5g3v2112080, Lj6g3v0758870, Lj0g3v0060729, Lj0g3v0106149, Lj0g3v0356869, Lj0g3v0271099

Regulon: Lj1g3v3930420 targets
